Organism: Mannheimia pernigra. Proteins placed by automatic annotation (unreviewed entries).

Sub-pathway: GMP from guanine
Step 1 of 1: hypoxanthine phosphoribosyltransferase (EC 2.4.2.8); xanthine phosphoribosyltransferase (EC 2.4.2.22). Genes: gpt (HV559_10140, A0A7H8URG1)
  IMP + diphosphate = hypoxanthine + 5-phospho-alpha-D-ribose 1-diphosphate [RHEA:17973]
  GMP + diphosphate = guanine + 5-phospho-alpha-D-ribose 1-diphosphate [RHEA:25424]
  XMP + diphosphate = xanthine + 5-phospho-alpha-D-ribose 1-diphosphate [RHEA:10800]

Pathway: GMP biosynthesis via salvage pathway (purine metabolism) in Mannheimia pernigra.
